Purine synthesis in Eubacterium sp 3 1 31
Subsystem of AGORA2 Eubacterium sp 3 1 31, a genome-scale metabolic model of Eubacterium sp 3 1 31, version 2.01. It holds 11 reactions and 11 genes.

reaction | equation | compartment | EC | gene rule | PMID
adenylsuccinate lyase | N6-(1,2-Dicarboxyethyl)-AMP ⇌ AMP + Fumarate | cytosol | 4.3.2.2 | HMPREF0984_RS05125 | -
adenylosuccinate lyase | (S)-2-[5-Amino-1-(5-phospho-D-ribosyl)imidazole-4-carboxamido]succinate ⇌ 5-Amino-1-(5-Phospho-D-ribosyl)imidazole-4-carboxamide + Fumarate | cytosol | 4.3.2.2 | HMPREF0984_RS05125 | -
Phosphoribosylaminoimidazolecarboxamide Formyltransferase | 10-Formyltetrahydrofolate + 5-Amino-1-(5-Phospho-D-ribosyl)imidazole-4-carboxamide ⇌ 5-Formamido-1-(5-phospho-D-ribosyl)imidazole-4-carboxamide + 5,6,7,8-Tetrahydrofolate | cytosol | 2.1.2.3 | (HMPREF0984_RS02440 or HMPREF0984_RS11075) and (HMPREF0984_RS11075 or HMPREF0984_RS02440) | -
IMP Cyclohydrolase | Water + IMP ⇌ 5-Formamido-1-(5-phospho-D-ribosyl)imidazole-4-carboxamide | cytosol | 2.1.2.3, 3.5.4.10 | (HMPREF0984_RS02440 or HMPREF0984_RS11075) and (HMPREF0984_RS02440 or HMPREF0984_RS11075) | -
Glutamine Phosphoribosyldiphosphate Amidotransferase | L-glutamine + Water + 5-Phospho-alpha-D-ribose 1-diphosphate → L-glutamate + Diphosphate + 5-Phospho-beta-D-ribosylamine | cytosol | 2.4.2.14 | HMPREF0984_RS01820 | -
phosphoribosylglycinamide synthetase | ATP + Glycine + 5-Phospho-beta-D-ribosylamine → ADP + N1-(5-Phospho-D-ribosyl)glycinamide + proton + hydrogenphosphate | cytosol | 6.3.4.13 | HMPREF0984_RS13955 | -
phosphoribosylglycinamide formyltransferase, irreversible | 10-Formyltetrahydrofolate + N1-(5-Phospho-D-ribosyl)glycinamide → N2-Formyl-N1-(5-phospho-D-ribosyl)glycinamide + proton + 5,6,7,8-Tetrahydrofolate | cytosol | 2.1.2.2 | HMPREF0984_RS11070 | -
Phosphoribosylformylglycinamidine Synthase | ATP + N2-Formyl-N1-(5-phospho-D-ribosyl)glycinamide + L-glutamine + Water → ADP + 2-(Formamido)-N1-(5-phospho-D-ribosyl)acetamidine + L-glutamate + proton + hydrogenphosphate | cytosol | 6.3.5.3 | HMPREF0984_RS11060 and HMPREF0984_RS11060 and unknown gene | -
phosphoribosylaminoimidazole synthase | ATP + 2-(Formamido)-N1-(5-phospho-D-ribosyl)acetamidine → ADP + 5-amino-1-(5-phospho-D-ribosyl)imidazole + 2 proton + hydrogenphosphate | cytosol | 6.3.3.1 | HMPREF0984_RS11065 | -
Phosphoribosylaminoimidazole carboxylase | 5-amino-1-(5-phospho-D-ribosyl)imidazole + ATP + Bicarbonate → 5-amino-1-(5-phospho-D-ribosyl)imidazole-4-carboxylate + ADP + proton + hydrogenphosphate | cytosol | 4.1.1.21 | unknown gene and HMPREF0984_RS11055 | -
phosphoribosylaminoimidazolesuccinocarboxamide synthase | 5-amino-1-(5-phospho-D-ribosyl)imidazole-4-carboxylate + L-aspartate + ATP → (S)-2-[5-Amino-1-(5-phospho-D-ribosyl)imidazole-4-carboxamido]succinate + ADP + proton + hydrogenphosphate | cytosol | 6.3.2.6 | HMPREF0984_RS05120 or HMPREF0984_RS05115 | -